D-ribose degradation in Rhamnella rubrinervis

Class: Carbohydrate metabolism. Proteins placed by automatic annotation (unreviewed entries).

Sub-pathway: D-ribose 5-phosphate from beta-D-ribopyranose
Step 2 of 2: ribokinase (EC 2.7.1.15). Genes: FNV43_RR16229 (A0A8K0E845)
  D-ribose + ATP = D-ribose 5-phosphate + ADP + H(+) [RHEA:13697]
